Lipid metabolism > fatty acid biosynthesis > acetyl-CoA generation > plastidial pyruvate dehydrogenase complex
Chara braunii, MapMan bin assignment (PLAZA 5.0)

Identifier: 5.1.2.2
Parent bin: Lipid metabolism > fatty acid biosynthesis > acetyl-CoA generation
Child terms with annotated genes: Lipid metabolism > fatty acid biosynthesis > acetyl-CoA generation > plastidial pyruvate dehydrogenase complex > dihydrolipoamide acetyltransferase component E2 (1); Lipid metabolism > fatty acid biosynthesis > acetyl-CoA generation > plastidial pyruvate dehydrogenase complex > dihydrolipoamide dehydrogenase component E3 (1)

Lipid metabolism > fatty acid biosynthesis > acetyl-CoA generation > plastidial pyruvate dehydrogenase complex > dihydrolipoamide acetyltransferase component E2 (1):
CBR_g46

Lipid metabolism > fatty acid biosynthesis > acetyl-CoA generation > plastidial pyruvate dehydrogenase complex > dihydrolipoamide dehydrogenase component E3 (1):
CBR_g2805
